Organism: Nitratiruptor tergarcus DSM 16512. Proteins placed by automatic annotation (unreviewed entries).

Sub-pathway: (S)-dihydroorotate from bicarbonate
Step 1 of 3: carbamoyl-phosphate synthase (glutamine-hydrolyzing) (EC 6.3.5.5); glutaminase (EC 3.5.1.2). Genes: carA (SAMN05660197_0216, A0A1W1WQ74)
  hydrogencarbonate + L-glutamine + 2 ATP + H2O = carbamoyl phosphate + L-glutamate + 2 ADP + phosphate + 2 H(+) [RHEA:18633]
  L-glutamine + H2O = L-glutamate + NH4(+) [RHEA:15889]
Step 1 of 3: carbamoyl-phosphate synthase (glutamine-hydrolyzing) (EC 6.3.5.5); carbamoyl-phosphate synthase (ammonia) (EC 6.3.4.16). Genes: carB (SAMN05660197_1029, A0A1W1WU06)
  hydrogencarbonate + L-glutamine + 2 ATP + H2O = carbamoyl phosphate + L-glutamate + 2 ADP + phosphate + 2 H(+) [RHEA:18633]
  hydrogencarbonate + NH4(+) + 2 ATP = carbamoyl phosphate + 2 ADP + phosphate + 2 H(+) [RHEA:18029]
Step 2 of 3: aspartate carbamoyltransferase (EC 2.1.3.2). Genes: pyrB (SAMN05660197_0845, A0A1W1WS62)
  carbamoyl phosphate + L-aspartate = N-carbamoyl-L-aspartate + phosphate + H(+) [RHEA:20013]
Step 3 of 3: dihydroorotase (EC 3.5.2.3). Genes: pyrC (SAMN05660197_0949, A0A1W1WS72)
  (S)-dihydroorotate + H2O = N-carbamoyl-L-aspartate + H(+) [RHEA:24296]

Sub-pathway: orotate from (S)-dihydroorotate (quinone route)
Step 1 of 1: dihydroorotate dehydrogenase (quinone) (EC 1.3.5.2). Genes: pyrD (SAMN05660197_1710, A0A1W1WU89)
  (S)-dihydroorotate + a quinone = orotate + a quinol [RHEA:30187]

Sub-pathway: UMP from orotate
Step 1 of 2: orotate phosphoribosyltransferase (EC 2.4.2.10). Genes: pyrE (SAMN05660197_0425, A0A1W1WQS7)
  orotidine 5'-phosphate + diphosphate = orotate + 5-phospho-alpha-D-ribose 1-diphosphate [RHEA:10380]
Step 2 of 2: orotidine-5'-phosphate decarboxylase (EC 4.1.1.23). Genes: pyrF (SAMN05660197_0977, A0A1W1WSJ7)
  orotidine 5'-phosphate + H(+) = UMP + CO2 [RHEA:11596]

Pathway: UMP biosynthesis via de novo pathway (pyrimidine metabolism) in Nitratiruptor tergarcus DSM 16512.
